# Biotin metabolism - Methyloradius palustris
KEGG pathway mpau00780
Organism: Methyloradius palustris (Prokaryotes > Bacteria > Betaproteobacteria > Methyloradius)
The steps and any description are KEGG's general ones. This genome's genes are matched to them by orthology.
Only part of this genome's gene assignments is listed here.
Class: Metabolism > Metabolism of cofactors and vitamins

Pimeloyl-ACP biosynthesis, BioC-BioH pathway, malonyl-ACP => pimeloyl-ACP (module M00572, complete in this genome)
1. Malonyl-[acyl-carrier protein] => Malonyl-[acp] methyl ester. S-Adenosyl-L-methionine + Malonyl-[acyl-carrier protein] <=> S-Adenosyl-L-homocysteine + Malonyl-[acp] methyl ester (R09543, EC 2.1.1.197). Catalysed by malonyl-CoA O-methyltransferase: bioC (ZMTM_20560).
2. Malonyl-[acp] methyl ester => 3-Ketoglutaryl-[acp] methyl ester. Malonyl-[acp] methyl ester + Malonyl-[acyl-carrier protein] <=> 3-Ketoglutaryl-[acp] methyl ester + CO2 + Acyl-carrier protein (R10115, EC 2.3.1.179, 2.3.1.41). Catalysed by 3-oxoacyl-[acyl-carrier-protein] synthase I: fabF_2 (ZMTM_13820), ZMTM_16480; 3-oxoacyl-[acyl-carrier-protein] synthase II: fabF_1 (ZMTM_13210).
3. 3-Ketoglutaryl-[acp] methyl ester => 3-Hydroxyglutaryl-[acp] methyl ester. 3-Ketoglutaryl-[acp] methyl ester + NADPH + H+ <=> 3-Hydroxyglutaryl-[acp] methyl ester + NADP+ (R10116, EC 1.1.1.100). Catalysed by 3-oxoacyl-[acyl-carrier protein] reductase: ZMTM_04760, fabG_1 (ZMTM_13190), fabG_2 (ZMTM_13790).
4. 3-Hydroxyglutaryl-[acp] methyl ester => Enoylglutaryl-[acp] methyl ester. 3-Hydroxyglutaryl-[acp] methyl ester <=> Enoylglutaryl-[acp] methyl ester + H2O (R10117, EC 4.2.1.59). Catalysed by 3-hydroxyacyl-[acyl-carrier-protein] dehydratase: fabZ (ZMTM_13050).
5. Enoylglutaryl-[acp] methyl ester => Glutaryl-[acp] methyl ester. Enoylglutaryl-[acp] methyl ester + NADPH + H+ <=> Glutaryl-[acp] methyl ester + NADP+ (R10118, EC 1.3.1.10). Catalysed by enoyl-[acyl-carrier protein] reductase I: fabI (ZMTM_12150).
6. Glutaryl-[acp] methyl ester => 3-Ketopimeloyl-[acp] methyl ester. Glutaryl-[acp] methyl ester + Malonyl-[acyl-carrier protein] <=> 3-Ketopimeloyl-[acp] methyl ester + CO2 + Acyl-carrier protein (R10119, EC 2.3.1.179, 2.3.1.41). Catalysed by 3-oxoacyl-[acyl-carrier-protein] synthase I: fabF_2, ZMTM_16480; 3-oxoacyl-[acyl-carrier-protein] synthase II: fabF_1.
7. 3-Ketopimeloyl-[acp] methyl ester => 3-Hydroxypimeloyl-[acp] methyl ester. 3-Ketopimeloyl-[acp] methyl ester + NADPH + H+ <=> 3-Hydroxypimeloyl-[acp] methyl ester + NADP+ (R10120, EC 1.1.1.100). Catalysed by 3-oxoacyl-[acyl-carrier protein] reductase: ZMTM_04760, fabG_1, fabG_2.
8. 3-Hydroxypimeloyl-[acp] methyl ester => Enoylpimeloyl-[acp] methyl ester. 3-Hydroxypimeloyl-[acp] methyl ester <=> Enoylpimeloyl-[acp] methyl ester + H2O (R10121, EC 4.2.1.59). Catalysed by 3-hydroxyacyl-[acyl-carrier-protein] dehydratase: fabZ.
9. Enoylpimeloyl-[acp] methyl ester => Pimeloyl-[acyl-carrier protein] methyl ester. Enoylpimeloyl-[acp] methyl ester + NADPH + H+ <=> Pimeloyl-[acyl-carrier protein] methyl ester + NADP+ (R10122, EC 1.3.1.10). Catalysed by enoyl-[acyl-carrier protein] reductase I: fabI.
10. Pimeloyl-[acyl-carrier protein] methyl ester => Pimeloyl-[acyl-carrier protein]. Pimeloyl-[acyl-carrier protein] methyl ester + H2O <=> Pimeloyl-[acyl-carrier protein] + Methanol (R09725, EC 3.1.1.85). Catalysed by pimeloyl-[acyl-carrier protein] methyl ester esterase: bioH (ZMTM_20570).

Biotin biosynthesis, pimeloyl-ACP/CoA => biotin (module M00123, complete in this genome)
1. Pimeloyl-[acyl-carrier protein] => 8-Amino-7-oxononanoate. Pimeloyl-[acyl-carrier protein] + L-Alanine <=> 8-Amino-7-oxononanoate + Acyl-carrier protein + CO2 (R10124, EC 2.3.1.47). Catalysed by 8-amino-7-oxononanoate synthase: bioF (ZMTM_20580).
2. New starting compound: Pimeloyl-CoA => 8-Amino-7-oxononanoate. Pimeloyl-CoA + L-Alanine <=> 8-Amino-7-oxononanoate + CoA + CO2 (R03210, EC 2.3.1.47). Catalysed by 8-amino-7-oxononanoate synthase: bioF.
3. 8-Amino-7-oxononanoate => 7,8-Diaminononanoate. S-Adenosyl-L-methionine + 8-Amino-7-oxononanoate <=> S-Adenosyl-4-methylthio-2-oxobutanoate + 7,8-Diaminononanoate (R03231, EC 2.6.1.62). Catalysed by adenosylmethionine---8-amino-7-oxononanoate aminotransferase: bioA (ZMTM_03450).
4. 7,8-Diaminononanoate => Dethiobiotin. ATP + 7,8-Diaminononanoate + CO2 <=> ADP + Orthophosphate + Dethiobiotin (R03182, EC 6.3.3.3). Catalysed by dethiobiotin synthetase: bioD (ZMTM_20550).
5. Dethiobiotin => Biotin. Dethiobiotin + Sulfur donor + 2 S-Adenosyl-L-methionine + 2 e- + 2 H+ <=> Biotin + 2 L-Methionine + 2 5'-Deoxyadenosine (R01078, EC 2.8.1.6). Catalysed by biotin synthase: bioB (ZMTM_20590).

Further reactions
- 8-Amino-7-(carboxyamino)nonanoate => Dethiobiotin. 8-Amino-7-(carboxyamino)nonanoate + ATP <=> Dethiobiotin + ADP + Orthophosphate (R12934, EC 6.3.3.3). Catalysed by dethiobiotin synthetase: bioD.
- Biotin => Biotinyl-5'-AMP. ATP + Biotin <=> Diphosphate + Biotinyl-5'-AMP (R01074, EC 6.3.4.15). Catalysed by BirA family transcriptional regulator, biotin operon repressor / biotin---[acetyl-CoA-carboxylase] ligase: birA (ZMTM_19540).
- Biotinyl-5'-AMP => Holo-[carboxylase]. Biotinyl-5'-AMP + Apo-[carboxylase] <=> AMP + Holo-[carboxylase] (R05145, EC 6.3.4.15). Catalysed by BirA family transcriptional regulator, biotin operon repressor / biotin---[acetyl-CoA-carboxylase] ligase: birA.

Modules complete in this genome
- Biotin biosynthesis, pimeloyl-ACP/CoA => biotin (M00123)
- Pimeloyl-ACP biosynthesis, BioC-BioH pathway, malonyl-ACP => pimeloyl-ACP (M00572)
